L-proline biosynthesis in Lophium mytilinum

Class: Amino-acid biosynthesis. Proteins placed by automatic annotation (unreviewed entries).

Sub-pathway: L-glutamate 5-semialdehyde from L-glutamate
Step 2 of 2: glutamate-5-semialdehyde dehydrogenase (EC 1.2.1.41). Genes: BU16DRAFT_527063 (A0A6A6QSP7)
  L-glutamate 5-semialdehyde + phosphate + NADP(+) = L-glutamyl 5-phosphate + NADPH + H(+) [RHEA:19541]

Sub-pathway: L-glutamate 5-semialdehyde from L-ornithine
Step 1 of 1: ornithine aminotransferase (EC 2.6.1.13). Genes: BU16DRAFT_523804 (A0A6A6R3J4), BU16DRAFT_449851 (A0A6A6RAI5)
  a 2-oxocarboxylate + L-ornithine = L-glutamate 5-semialdehyde + an L-alpha-amino acid [RHEA:13877]

Sub-pathway: L-proline from L-glutamate 5-semialdehyde
Step 1 of 1: pyrroline-5-carboxylate reductase (EC 1.5.1.2). Genes: BU16DRAFT_606423 (A0A6A6R0J5)
  L-proline + NADP(+) = (S)-1-pyrroline-5-carboxylate + NADPH + 2 H(+) [RHEA:14109]
